Pyridoxal phosphate biosynthesis in Phoenicibacter congonensis Marseille-P3241

Genome GCF_900169485.1 (Actinomycetota); 5 of 8 orthologous groups present.

- PdxB, 4-phosphoerythronate dehydrogenase (COG1052; EC 1.1.1.290): B5449_RS03510 (WP_079535787.1, 324 aa)
- dxs, Deoxyxylulose-5-phosphate synthase (COG1154; EC 2.2.1.7): B5449_RS01380 (WP_079535345.1, 622 aa)
- pdxK, Pyridoxal/pyridoxine/pyridoxamine kinase (COG2240; EC 2.7.1.35): B5449_RS00730 (WP_079535227.1, 291 aa)
- SNZ1, Pyridoxal 5'-phosphate synthase subunit PdxS (COG0214; EC 4.3.3.6): B5449_RS03185 (WP_079535733.1, 298 aa)
- SNZ2, Pyridoxal 5'-phosphate synthase subunit PdxT (glutamine amidotransferase) (COG0311; EC 4.3.3.6): B5449_RS03190 (WP_157887284.1, 254 aa)
Not found in this genome: pdxA (COG1995), pdxJ (COG0854), pdxH (COG0259)
